Pentose and glucuronate interconversion in Acuticoccus sediminis

Class: Carbohydrate metabolism. Proteins placed by automatic annotation (unreviewed entries).

Member: mannonate dehydratase (EC 4.2.1.8). Genes: uxuA (DLJ53_08750, A0A8B2NY38)
  D-mannonate = 2-dehydro-3-deoxy-D-gluconate + H2O [RHEA:20097]
